Protein translocation > peroxisome > PEX19 insertion system > chaperone component PEX19
Tripterygium wilfordii, MapMan bin assignment (PLAZA 5.0)

Identifier: 23.4.2.1
Parent bin: Protein translocation > peroxisome > PEX19 insertion system

Genes assigned to this bin (2):
- TWI60G0516
- TWI81G0233
